Organism: Beta vulgaris subsp. vulgaris
Source: MapMan bin assignment (MapMan store resource 534)

Invertase activities (17):
bv1_001200_oroi, bv1_002810_zahj, bv1_013370_zgug, bv1_016180_pewc, bv2_034520_mthe, bv3_056080_iafj, bv4_080050_ocda, bv5_097930_juac, bv7_159240_owqs, bv7_170550_ywig, bv7_170560_jyup, bv7_170570_jfzr, bv7_170580_aiyc, bv8_185370_sqks, bv8_199320_azfg, bv9_214690_sjah, bv_007210_orig

Synthase (4):
bv4_084720_myet bv7_163460_jmqz bv7_173620_ffuo bv8_190960_nnjy

Hexokinase (5):
bv4_073320_tcog, bv5_124820_xpum, bv8_197580_aaut, bv9_224670_aurc, bv9_224680_aote

Fructose kinase (4):
bv3_057460_dyyp, bv7_178860_gedd, bv3_066020_xjni, bv2_027840_oqrd

MapMan bin: Carbohydrate metabolism > sucrose metabolism > degradation
Identifier: 3.1.4
Parent bin: Carbohydrate metabolism > sucrose metabolism
Child terms with annotated genes: Carbohydrate metabolism > sucrose metabolism > degradation > invertase activities (17); Carbohydrate metabolism > sucrose metabolism > degradation > sucrose synthase (4); Carbohydrate metabolism > sucrose metabolism > degradation > hexokinase (5); Carbohydrate metabolism > sucrose metabolism > degradation > fructose kinase (4)
